L-arabinose degradation via L-ribulose in Weissella cibaria

Class: Carbohydrate degradation. Proteins placed by automatic annotation (unreviewed entries).

Sub-pathway: D-xylulose 5-phosphate from L-arabinose (bacterial route)
Step 1 of 3: L-arabinose isomerase (EC 5.3.1.4). Genes: araA (QX99_00228, A0A0D1KCT6)
  beta-L-arabinopyranose = L-ribulose [RHEA:14821]
